Protein neddylation in Tilletia indica

Class: Protein modification. Proteins placed by automatic annotation (unreviewed entries).

Other members. Genes: A4X13_0g2065 (A0A177TGL9)
